# Aradu.9P5WT targets (part 1 of 2)

Organism: Arachis duranensis
Source: PlantRegMap
Method: promoter scan with the factor's binding motif, no further support

Genes with the motif in their promoter (2922):
Aradu.E8B97, Aradu.D6RZI, Aradu.N9I5U, Aradu.KS3VF, Aradu.AX7JB, Aradu.UC6E5, Aradu.36UYV, Aradu.A3IE4, Aradu.66N80, Aradu.215DG, Aradu.2J11G, Aradu.32RQ0, Aradu.VY3C1, Aradu.67AV0, Aradu.LM14U, Aradu.FG20F, Aradu.L3NRF, Aradu.ZSR47, Aradu.WEB5E, Aradu.STM8E, Aradu.3H0BN, Aradu.W3BNI, Aradu.S1IG7, Aradu.Y933B, Aradu.81ZRX,
Aradu.Z1026, Aradu.R12NH, Aradu.K8CUM, Aradu.1MJ3W, Aradu.K1WXQ, Aradu.RZ6Q3, Aradu.V7PDA, Aradu.KW4Y4, Aradu.0QA18, Aradu.1Q849, Aradu.5YQ7H, Aradu.0S05J, Aradu.H0PJH, Aradu.93V6U, Aradu.I2SDM, Aradu.99PKX, Aradu.XBR45, Aradu.NKW3P, Aradu.B1BB8, Aradu.Y5GD6, Aradu.230WM, Aradu.FNB9W, Aradu.GB5L3, Aradu.EGS0W, Aradu.SX0SH,
Aradu.R9TMR, Aradu.F0EVB, Aradu.E3LII, Aradu.AU4WK, Aradu.81T9C, Aradu.X9YRF, Aradu.V9JW3, Aradu.XC0HA, Aradu.P4JL0, Aradu.2ZK8F, Aradu.39J25, Aradu.QA1YT, Aradu.9XT7X, Aradu.I8CUJ, Aradu.33WDB, Aradu.358EA, Aradu.X0KMT, Aradu.5FN4Z, Aradu.3T2U9, Aradu.0S9KB, Aradu.22ZEB, Aradu.GY22L, Aradu.G6N6R, Aradu.9R2ZP, Aradu.5U1LN,
Aradu.6ZM4I, Aradu.59YA3, Aradu.2L0B0, Aradu.L7JC3, Aradu.WB332, Aradu.3LJ8U, Aradu.ZXQ99, Aradu.FPF2F, Aradu.E7FMG, Aradu.DQ8RC, Aradu.21RZT, Aradu.87BWV, Aradu.277PJ, Aradu.JMB87, Aradu.S2VPA, Aradu.L444P, Aradu.M8MLA, Aradu.2YY0I, Aradu.R66UF, Aradu.B5YI6, Aradu.WNV5J, Aradu.Q03T7, Aradu.KMK70, Aradu.IPN47, Aradu.45LF4,
Aradu.00HR8, Aradu.A9JEU, Aradu.KK9GE, Aradu.X018C, Aradu.Q55UA, Aradu.6F6U5, Aradu.1HA1K, Aradu.Q507J, Aradu.WP4QF, Aradu.03IBL, Aradu.CQ0KB, Aradu.C2NBY, Aradu.5974M, Aradu.K7I1H, Aradu.Y4TRH, Aradu.YFE7K, Aradu.G0YXP, Aradu.WG98W, Aradu.0H2L9, Aradu.ZX42L, Aradu.X7413, Aradu.2YF2R, Aradu.TB2PX, Aradu.ILR41, Aradu.45B10,
Aradu.VS15C, Aradu.IVG9S, Aradu.CCH3U, Aradu.Q04NV, Aradu.L53P4, Aradu.IL93I, Aradu.04DG8, Aradu.Q95MC, Aradu.3CJ36, Aradu.3F1JQ, Aradu.E0ZXZ, Aradu.4KT3S, Aradu.HI9D6, Aradu.N0TKF, Aradu.EAF17, Aradu.I3REE, Aradu.15V6W, Aradu.92LSD, Aradu.65NZB, Aradu.UBY9D, Aradu.642DN, Aradu.P052Q, Aradu.Q111W, Aradu.7T7GF, Aradu.26K9K,
Aradu.LE48F, Aradu.L1W6L, Aradu.QU1VM, Aradu.31356, Aradu.WKA92, Aradu.IS6LF, Aradu.44GS0, Aradu.7TB3V, Aradu.BQ75M, Aradu.MX9DT, Aradu.BI5M4, Aradu.LIH6D, Aradu.JUJ81, Aradu.LKW32, Aradu.C5AKB, Aradu.P0A8C, Aradu.V1723, Aradu.F0BMK, Aradu.C70HW, Aradu.CZQ8X, Aradu.710K4, Aradu.R1DHB, Aradu.AMI7N, Aradu.JWF85, Aradu.ZPZ45,
Aradu.D29ZD, Aradu.9L87M, Aradu.D8Z9X, Aradu.249ZN, Aradu.ZK8BL, Aradu.S0ASS, Aradu.7HS4G, Aradu.G6N2H, Aradu.9YL8X, Aradu.88JR3, Aradu.D2PD6, Aradu.N0YGL, Aradu.E4XHL, Aradu.J9PKA, Aradu.31HAC, Aradu.2T5ER, Aradu.NXH8Y, Aradu.2HR11, Aradu.P6B7L, Aradu.U9DZ8, Aradu.TG4XD, Aradu.C3Q94, Aradu.43I63, Aradu.K0XH2, Aradu.NDT8A,
Aradu.YC66S, Aradu.T33AE, Aradu.UI584, Aradu.L2AT7, Aradu.PDE02, Aradu.4M6TJ, Aradu.5ZC8J, Aradu.EG2K3, Aradu.S2QV2, Aradu.MG3NV, Aradu.95XU8, Aradu.QK6K1, Aradu.NHB6E, Aradu.1V5IE, Aradu.Q587S, Aradu.210JQ, Aradu.LPM18, Aradu.ZY8Q0, Aradu.52SQW, Aradu.QI7QB, Aradu.9729Z, Aradu.L3DMT, Aradu.SC3I7, Aradu.W4DDQ, Aradu.2952M,
Aradu.AZ422, Aradu.ZE8WS, Aradu.WZ6VA, Aradu.QEK0G, Aradu.7X8N5, Aradu.2D05G, Aradu.PP8B2, Aradu.XAX4A, Aradu.J9L3L, Aradu.N57FE, Aradu.R9EDT, Aradu.2P39R, Aradu.33TM5, Aradu.65Y8V, Aradu.C9WSQ, Aradu.IV8ME, Aradu.IEW5N, Aradu.8TU5G, Aradu.44DMI, Aradu.T9CSA, Aradu.ZH4FK, Aradu.AP3A5, Aradu.DA52Z, Aradu.0JJ1L, Aradu.PYB81,
Aradu.L73E9, Aradu.ZD4RH, Aradu.80AKC, Aradu.0D4Z0, Aradu.QXQ40, Aradu.D04NJ, Aradu.T7HWZ, Aradu.N2FR7, Aradu.XY90R, Aradu.W2C6R, Aradu.102BT, Aradu.D8W3H, Aradu.G2AH5, Aradu.VU9CQ, Aradu.G7YEW, Aradu.9T5I3, Aradu.UXN6T, Aradu.4985V, Aradu.WH1XA, Aradu.6A06K, Aradu.W0U1J, Aradu.MB5JV, Aradu.I5NUT, Aradu.G3DPS, Aradu.P74D5,
Aradu.YU7U4, Aradu.RL5MT, Aradu.JX4R9, Aradu.DLY9D, Aradu.54LIP, Aradu.17EG7, Aradu.FE88X, Aradu.I9VXB, Aradu.AA7CA, Aradu.4D46G, Aradu.Q7MQC, Aradu.K60K0, Aradu.NC9F3, Aradu.SLQ6I, Aradu.Z6X71, Aradu.90BJM, Aradu.S7ETF, Aradu.AU5JB, Aradu.U0KK7, Aradu.FSX7T, Aradu.1A3FB, Aradu.2II5H, Aradu.W59W1, Aradu.I908N, Aradu.CG86T,
Aradu.KQ4EG, Aradu.HCK46, Aradu.M3N91, Aradu.TS442, Aradu.3D2X1, Aradu.UD5RI, Aradu.IS5KZ, Aradu.WS1M9, Aradu.F58UL, Aradu.2Z2HZ, Aradu.YY49G, Aradu.M0QV5, Aradu.2LP8R, Aradu.M6FRQ, Aradu.959MX, Aradu.G7CTI, Aradu.H2D6Q, Aradu.2VT95, Aradu.73XT1, Aradu.U028U, Aradu.CGP74, Aradu.C0CGE, Aradu.94PRJ, Aradu.9C4VZ, Aradu.EDR1Z,
Aradu.HJI4M, Aradu.R4XLV, Aradu.6YC1F, Aradu.2VZ7S, Aradu.X8JVM, Aradu.BXG29, Aradu.ZXE5G, Aradu.W0VZ5, Aradu.FV17L, Aradu.H45WH, Aradu.KW5BQ, Aradu.I0Y6M, Aradu.VW3S7, Aradu.FI2RL, Aradu.H02TL, Aradu.88KLW, Aradu.XA7IS, Aradu.X3WS4, Aradu.3QJ3K, Aradu.8MU0Q, Aradu.JQ7CL, Aradu.T1HSP, Aradu.J2VLX, Aradu.R9LRR, Aradu.Y42YC,
Aradu.Z693C, Aradu.N1NIY, Aradu.2H1TE, Aradu.GP9E2, Aradu.Q8YUB, Aradu.SK9II, Aradu.GC9C4, Aradu.01B4C, Aradu.NIR3G, Aradu.S0P0R, Aradu.Y44CQ, Aradu.33HIQ, Aradu.BG3I6, Aradu.S7Z97, Aradu.344E5, Aradu.3E55M, Aradu.WV2AU, Aradu.76BXR, Aradu.FMQ5Y, Aradu.Q6K1U, Aradu.K270P, Aradu.ZR9ZC, Aradu.VHZ9R, Aradu.JYC3Z, Aradu.GX25B,
Aradu.V5PAD, Aradu.5EH0M, Aradu.UB6EM, Aradu.D9UCD, Aradu.2F47R, Aradu.04E6I, Aradu.V4CWI, Aradu.6L4QF, Aradu.H88U3, Aradu.UAT7R, Aradu.A7SQU, Aradu.M6SLA, Aradu.WHW2J, Aradu.PAB4X, Aradu.54TTJ, Aradu.XCH0C, Aradu.X53BP, Aradu.73ZLX, Aradu.P8KI1, Aradu.GPX2J, Aradu.ZY3JK, Aradu.W58FE, Aradu.39RVW, Aradu.S9HVX, Aradu.6T7HV,
Aradu.62ZAB, Aradu.43KV4, Aradu.03JUT, Aradu.D5AMP, Aradu.R8UZU, Aradu.ZJ0E3, Aradu.GIP5R, Aradu.6N96V, Aradu.QW2XM, Aradu.K9P9T, Aradu.J090Y, Aradu.P7NHT, Aradu.NC53W, Aradu.6V2WY, Aradu.46TFL, Aradu.H76RB, Aradu.650KP, Aradu.SEL23, Aradu.V1SVR, Aradu.T6HF1, Aradu.A0BQI, Aradu.LHA5Z, Aradu.513WY, Aradu.C0UE9, Aradu.ZG6C0,
Aradu.MJL9H, Aradu.M53TU, Aradu.K5DCT, Aradu.8E2VK, Aradu.GN9RA, Aradu.U2CNG, Aradu.E090E, Aradu.LC3C1, Aradu.SHF2C, Aradu.CBD1T, Aradu.K83YT, Aradu.5R4HH, Aradu.IFN67, Aradu.52GNW, Aradu.WJ45Z, Aradu.8SI4I, Aradu.G0Z82, Aradu.K7CLQ, Aradu.0Y4FK, Aradu.7F28B, Aradu.FK4M3, Aradu.DQ5Z9, Aradu.KG7S1, Aradu.1L4C6, Aradu.U1AHQ,
Aradu.SN9EF, Aradu.WG73C, Aradu.U8XTH, Aradu.J9IA2, Aradu.1W9KV, Aradu.TU9RX, Aradu.2ZQ00, Aradu.G3X0J, Aradu.PK6TC, Aradu.KUB07, Aradu.GF12P, Aradu.BT0KU, Aradu.H8EZ7, Aradu.8N97U, Aradu.T7J8U, Aradu.ZX0TH, Aradu.R4E1U, Aradu.ESL6S, Aradu.MBE19, Aradu.8T9B7, Aradu.PN741, Aradu.R6QWA, Aradu.IGS6P, Aradu.VRK1P, Aradu.5I6E9,
Aradu.QD8D8, Aradu.ME4LN, Aradu.FCE0K, Aradu.C0X4T, Aradu.YM4KE, Aradu.DG88E, Aradu.51RWV, Aradu.DD1PY, Aradu.VB4H3, Aradu.98IN2, Aradu.DRQ25, Aradu.X0D1J, Aradu.JVR5P, Aradu.5W8QP, Aradu.X435I, Aradu.HQV6L, Aradu.C3YH5, Aradu.6MH8K, Aradu.NE5BN, Aradu.8NK41, Aradu.20MU4, Aradu.WHM45, Aradu.1N65D, Aradu.Y2MPG, Aradu.P6G7K,
Aradu.5VG6J, Aradu.N4B27, Aradu.5ZU1X, Aradu.523JD, Aradu.Y9KF9, Aradu.DN45L, Aradu.NBT3I, Aradu.EF798, Aradu.R3NNR, Aradu.03JGZ, Aradu.W4F7J, Aradu.Y66P0, Aradu.AVI8G, Aradu.6XK6A, Aradu.LG52R, Aradu.MRZ5A, Aradu.8C0WH, Aradu.EN9HR, Aradu.ET9LE, Aradu.EG30Q, Aradu.61J19, Aradu.YVQ0T, Aradu.I0IKB, Aradu.P4AT5, Aradu.DG95I,
Aradu.U6TJX, Aradu.6K97H, Aradu.TT5YU, Aradu.DIF7F, Aradu.MYQ70, Aradu.943HH, Aradu.GT1PK, Aradu.X1YKA, Aradu.U6094, Aradu.KQH6P, Aradu.3C1S7, Aradu.Z6I4Q, Aradu.32A9T, Aradu.12C9A, Aradu.GYC0Q, Aradu.6A6H0, Aradu.TBA7T, Aradu.52Q7K, Aradu.YI8DE, Aradu.UB8LQ, Aradu.VT1Y0, Aradu.G14KF, Aradu.01CU7, Aradu.TY7A4, Aradu.17R9J,
Aradu.U0TMH, Aradu.6CQ83, Aradu.E9L6H, Aradu.Z6CBC, Aradu.UFC3R, Aradu.C65E5, Aradu.7KG7Z, Aradu.6H2SR, Aradu.AKN5A, Aradu.LP6X3, Aradu.IF6C3, Aradu.82P2N, Aradu.PDF66, Aradu.51RKG, Aradu.BL8NF, Aradu.12S01, Aradu.CW19Q, Aradu.SB62Q, Aradu.PTT1L, Aradu.0M1UL, Aradu.AGQ1J, Aradu.U9G17, Aradu.EB8MP, Aradu.7JG8Z, Aradu.0J2J8,
Aradu.HP1K7, Aradu.N49RI, Aradu.V6U0W, Aradu.94J1A, Aradu.RX7JI, Aradu.LT7FD, Aradu.GRV6E, Aradu.S7PJI, Aradu.J7CRS, Aradu.D33UF, Aradu.KB7BY, Aradu.GWZ7A, Aradu.GU2WH, Aradu.DUF7S, Aradu.ARZ2Q, Aradu.K8LBG, Aradu.EZ30H, Aradu.GS7FA, Aradu.XA5F9, Aradu.T3NBU, Aradu.P9PXC, Aradu.V27S8, Aradu.7H8MA, Aradu.G6WSD, Aradu.T30EH,
Aradu.K4TW5, Aradu.00ADX, Aradu.FE8A1, Aradu.4WT7F, Aradu.MKG78, Aradu.4S34G, Aradu.NTN47, Aradu.EHB8R, Aradu.19YSM, Aradu.E8W7M, Aradu.DW8RE, Aradu.D1W40, Aradu.S2FKH, Aradu.T4CIQ, Aradu.E1YA2, Aradu.73QU0, Aradu.K3RLW, Aradu.I9U5I, Aradu.CFY7M, Aradu.2RS8H, Aradu.IGN4H, Aradu.3SW4C, Aradu.961SY, Aradu.35EYG, Aradu.W9WVE,
Aradu.KAA61, Aradu.TEL0Q, Aradu.6AJ68, Aradu.BT2BS, Aradu.QTT46, Aradu.WH2W0, Aradu.J9SY7, Aradu.7V04H, Aradu.PRW75, Aradu.WP9UK, Aradu.PL7IJ, Aradu.UBN0Y, Aradu.VS58R, Aradu.WH4C4, Aradu.N8L6L, Aradu.AGY9K, Aradu.RSI8W, Aradu.Q2RJ9, Aradu.FVA73, Aradu.JML4I, Aradu.V7MMF, Aradu.0X2PN, Aradu.4DZ5R, Aradu.ZQK52, Aradu.BR1UF,
Aradu.CFW7L, Aradu.X5WR6, Aradu.G855J, Aradu.WU5AJ, Aradu.MF0NZ, Aradu.CY1V6, Aradu.L3IFZ, Aradu.1C5U5, Aradu.CN5MK, Aradu.32PUY, Aradu.TV3YY, Aradu.3E1ZE, Aradu.39HX2, Aradu.9KN5U, Aradu.L7IQ5, Aradu.V4TIA, Aradu.U7LAH, Aradu.DS3H4, Aradu.M3JU2, Aradu.UX5EF, Aradu.L2VR3, Aradu.HZ8IS, Aradu.CR2ZJ, Aradu.7KL1P, Aradu.9J8BC,
Aradu.81PSX, Aradu.U61TW, Aradu.X6QN1, Aradu.VUW7M, Aradu.S59W5, Aradu.WYE4I, Aradu.8T4QK, Aradu.87JYI, Aradu.V20AF, Aradu.L9M2B, Aradu.UGM6Y, Aradu.7ZI8V, Aradu.0MW4L, Aradu.DI7FZ, Aradu.3ML8H, Aradu.33Q41, Aradu.X6I2U, Aradu.1XR4F, Aradu.U1CSK, Aradu.41W58, Aradu.E4SD0, Aradu.LD32N, Aradu.QMM7L, Aradu.U699D, Aradu.SCT5J,
Aradu.J41E5, Aradu.3LG5X, Aradu.WW54U, Aradu.8JZ82, Aradu.WQ585, Aradu.0YT2V, Aradu.T55NY, Aradu.P0MQQ, Aradu.BJE69, Aradu.M5PNA, Aradu.GW6SP, Aradu.94UA3, Aradu.Q4FCW, Aradu.R3HWW, Aradu.C1IWL, Aradu.D1GNJ, Aradu.P5G0N, Aradu.YG73I, Aradu.5S8IP, Aradu.Y4KCH, Aradu.7Z2RH, Aradu.30F2J, Aradu.0508T, Aradu.7AQ1B, Aradu.75Z8Y,
Aradu.TUA0X, Aradu.TI2TK, Aradu.J0AF9, Aradu.D90BF, Aradu.BM9RZ, Aradu.AB4BG, Aradu.07ABD, Aradu.PW4PJ, Aradu.UD5N8, Aradu.6N08G, Aradu.SZ97W, Aradu.I8GUK, Aradu.J9EF1, Aradu.3P75R, Aradu.50VF3, Aradu.HTL4X, Aradu.H8J4S, Aradu.VV517, Aradu.Q04ZM, Aradu.CT0FI, Aradu.PS5GJ, Aradu.09RAX, Aradu.7L9NI, Aradu.7B9PZ, Aradu.S6K6E,
Aradu.8011U, Aradu.L8GV9, Aradu.GVC6C, Aradu.E0QB1, Aradu.5G6NQ, Aradu.JX2JS, Aradu.YX5KQ, Aradu.GPS6C, Aradu.2G9F1, Aradu.EQF60, Aradu.EZ7WI, Aradu.BK5UM, Aradu.UGL1W, Aradu.IHP1V, Aradu.I78GV, Aradu.CVS4L, Aradu.QE2M1, Aradu.VC87A, Aradu.588S6, Aradu.49Y5V, Aradu.RG89H, Aradu.FHK39, Aradu.U3EK7, Aradu.4I0D6, Aradu.G54CE,
Aradu.IS3JX, Aradu.25I0S, Aradu.70A8U, Aradu.R4ZJ2, Aradu.637TZ, Aradu.7T5LQ, Aradu.W6AG6, Aradu.8D34S, Aradu.X9ZNE, Aradu.RX3NU, Aradu.BD7BL, Aradu.83NKD, Aradu.3Z3WB, Aradu.G4XFI, Aradu.Y4NNN, Aradu.GS1LY, Aradu.3EF6P, Aradu.794IA, Aradu.0D5TR, Aradu.4921N, Aradu.HRK7G, Aradu.S4Q0J, Aradu.PPZ01, Aradu.YWN27, Aradu.G76IS,
Aradu.12KEC, Aradu.EU5HZ, Aradu.8GA7D, Aradu.ITD43, Aradu.D11C1, Aradu.AU5EF, Aradu.UP4F5, Aradu.Y0PXR, Aradu.4GU5A, Aradu.B1S12, Aradu.70ZIE, Aradu.XUN74, Aradu.VXG8Q, Aradu.PY3DM, Aradu.UF6GR, Aradu.I7JGL, Aradu.VX595, Aradu.80C88, Aradu.G4DCM, Aradu.TF9ZM, Aradu.U35FJ, Aradu.K0FU9, Aradu.D1J7S, Aradu.MQ2DW, Aradu.33143,
Aradu.0ME59, Aradu.GZ996, Aradu.XBG2F, Aradu.0KQ9H, Aradu.N0QH3, Aradu.ZG8PM, Aradu.9P3WJ, Aradu.6X17U, Aradu.169AP, Aradu.Q4WMH, Aradu.9P2II, Aradu.2M8T2, Aradu.R1MVQ, Aradu.8P6BN, Aradu.H65EF, Aradu.LW7XI, Aradu.G2D0X, Aradu.A3E1X, Aradu.0WJ0J, Aradu.DJW6E, Aradu.RU7K0, Aradu.Q8BYL, Aradu.634ED, Aradu.5RY52, Aradu.U1G16,
Aradu.D6I0X, Aradu.EM87N, Aradu.BS19Y, Aradu.F9BJN, Aradu.IC8A9, Aradu.PDF1Y, Aradu.CV1PA, Aradu.L4UKJ, Aradu.VJ0DE, Aradu.0EV9Y, Aradu.JSZ21, Aradu.4J41Q, Aradu.68QVZ, Aradu.CT1LD, Aradu.J6ZTL, Aradu.GB7Z4, Aradu.199N4, Aradu.T1DCS, Aradu.E80AX, Aradu.76EJ2, Aradu.62VMC, Aradu.HDF7L, Aradu.97A5I, Aradu.72VL6, Aradu.N1G41,
Aradu.ISE5U, Aradu.T61Z7, Aradu.8T2IT, Aradu.33QQ9, Aradu.N9DXP, Aradu.LI8IU, Aradu.LBD98, Aradu.QLP22, Aradu.N6M6P, Aradu.M19BN, Aradu.0ZI26, Aradu.XK5QW, Aradu.356IA, Aradu.P6KGK, Aradu.43ELJ, Aradu.LQC4C, Aradu.U4ECT, Aradu.5GR9V, Aradu.750BQ, Aradu.Z54PV, Aradu.43MX5, Aradu.DVU64, Aradu.385GG, Aradu.39HN6, Aradu.HW9GG,
Aradu.9C32Y, Aradu.TA3SA, Aradu.DL0TN, Aradu.B0GHX, Aradu.6WH1Q, Aradu.TPT08, Aradu.ZB9R1, Aradu.0W21T, Aradu.WK6DW, Aradu.D73RY, Aradu.73TIL, Aradu.S00QT, Aradu.D8UEG, Aradu.Z4G6X, Aradu.09LHV, Aradu.35B90, Aradu.LQN4T, Aradu.NH44H, Aradu.XC2X4, Aradu.R0SCI, Aradu.0KH4T, Aradu.19RY6, Aradu.C97AK, Aradu.NK0QH, Aradu.EEM8I,
Aradu.79JEZ, Aradu.X23GX, Aradu.G5WLZ, Aradu.XB8L9, Aradu.U0Y5X, Aradu.9Q46Q, Aradu.7T62P, Aradu.L5LVS, Aradu.H8LG3, Aradu.TZ1M5, Aradu.X624Z, Aradu.4ET7S, Aradu.00NYG, Aradu.03WW6, Aradu.G40SC, Aradu.1RN6D, Aradu.L51KP, Aradu.W47IW, Aradu.X9DDA, Aradu.6HT53, Aradu.KLJ74, Aradu.44R1C, Aradu.UJ4T4, Aradu.QG3PS, Aradu.7I9JY,
Aradu.L0ZIY, Aradu.2597P, Aradu.Y9J0U, Aradu.VTB62, Aradu.YQJ21, Aradu.G7BKV, Aradu.N7TR4, Aradu.3DC0K, Aradu.AV6RW, Aradu.AP6U8, Aradu.BPZ0W, Aradu.YM9N7, Aradu.FNF23, Aradu.DKE60, Aradu.MW6C3, Aradu.83MPA, Aradu.28EXN, Aradu.GTZ9I, Aradu.UEE29, Aradu.C27S1, Aradu.4RA6L, Aradu.T3H89, Aradu.E15MH, Aradu.W8T1W, Aradu.R4BPQ,
Aradu.9P2SV, Aradu.PFE1Y, Aradu.JN9JX, Aradu.H4CHN, Aradu.J9NH8, Aradu.ASG4G, Aradu.L5CRG, Aradu.JK7GC, Aradu.9MN88, Aradu.JV6J2, Aradu.X6V7K, Aradu.3IM1W, Aradu.Q50CI, Aradu.I5R55, Aradu.BIB28, Aradu.R4H3N, Aradu.QFN6G, Aradu.F498Z, Aradu.Y1Q5E, Aradu.V0X8K, Aradu.BP1MJ, Aradu.P5VH9, Aradu.AUY5X, Aradu.XQZ5U, Aradu.ZA2RQ,
Aradu.SW1CB, Aradu.17ZWJ, Aradu.IYW9D, Aradu.S5PR2, Aradu.XT4MR, Aradu.V1DW0, Aradu.JX8TL, Aradu.JQQ62, Aradu.C6PV1, Aradu.V7RU0, Aradu.WNH12, Aradu.79NAD, Aradu.IFX7L, Aradu.X9HFT, Aradu.Y1TMX, Aradu.NMQ1N, Aradu.PGT6R, Aradu.N2JWT, Aradu.X4TEU, Aradu.E4H6E, Aradu.XE1XQ, Aradu.5FA8C, Aradu.RYD0R, Aradu.HU0DB, Aradu.P7A87,
Aradu.UJ86L, Aradu.F7E8U, Aradu.IVK7H, Aradu.ZUF8Z, Aradu.LA26X, Aradu.EFU60, Aradu.U3DIC, Aradu.L5EJ3, Aradu.P0D74, Aradu.UVP49, Aradu.NQ5RB, Aradu.04GDY, Aradu.242PQ, Aradu.BXD3B, Aradu.4N0S0, Aradu.B6YHQ, Aradu.5I43L, Aradu.F3JW2, Aradu.Z156R, Aradu.X0HJW, Aradu.72KEV, Aradu.PH2Y8, Aradu.WFR7G, Aradu.K6R51, Aradu.8M8BJ,
Aradu.5N8JV, Aradu.GA1C4, Aradu.F2TC9, Aradu.LRS1M, Aradu.JA3RR, Aradu.GD0KI, Aradu.54E1H, Aradu.KTK1K, Aradu.T66QJ, Aradu.5F8QQ, Aradu.ZG46M, Aradu.1E0KB, Aradu.IZK56, Aradu.LT3L7, Aradu.C5W7K, Aradu.N9M3B, Aradu.CE4TZ, Aradu.WXZ0F, Aradu.36B88, Aradu.Q95QW, Aradu.W56IJ, Aradu.KL3C7, Aradu.535BG, Aradu.72SHM, Aradu.DSK6H,
Aradu.DZ27I, Aradu.4FN4U, Aradu.20BN9, Aradu.NFD2J, Aradu.SX168, Aradu.T0H4B, Aradu.KW9CN, Aradu.VHP9G, Aradu.K09ZP, Aradu.TS5IT, Aradu.RP61F, Aradu.V2846, Aradu.PI1VW, Aradu.VI2TK, Aradu.EJB44, Aradu.VZ7S5, Aradu.47ZL6, Aradu.LSL5X, Aradu.85LHG, Aradu.CZI9K, Aradu.SYQ5F, Aradu.NL2WD, Aradu.3ZA95, Aradu.MHM2N, Aradu.931PK,
Aradu.W7F5C, Aradu.WD2YS, Aradu.LWJ6Y, Aradu.YQM8E, Aradu.X51ME, Aradu.5A3WW, Aradu.I8U9S, Aradu.BKX2Z, Aradu.QPZ5M, Aradu.GBR6V, Aradu.2R68R, Aradu.833JW, Aradu.ES0AP, Aradu.JRF1D, Aradu.C07XB, Aradu.RKT3L, Aradu.L6BHU, Aradu.P8WSM, Aradu.SV32V, Aradu.196BE, Aradu.AB7HK, Aradu.1Q29T, Aradu.JJ2FT, Aradu.Q04UM, Aradu.EL623,
Aradu.TL04A, Aradu.LSL3G, Aradu.M3ASF, Aradu.ZJ7LY, Aradu.QR1UU, Aradu.0VE03, Aradu.KY87Q, Aradu.DC921, Aradu.NKS1T, Aradu.ZH9JR, Aradu.PEH3C, Aradu.W43LY, Aradu.DZ7RG, Aradu.KLS6P, Aradu.H1ZYW, Aradu.NBR6H, Aradu.L9ADM, Aradu.U95FU, Aradu.JEU9Y, Aradu.HU9RC, Aradu.A9JYJ, Aradu.20AVJ, Aradu.59PWI, Aradu.UPS4N, Aradu.E6WIZ,
Aradu.TSY93, Aradu.283VB, Aradu.KU7DW, Aradu.A0CL7, Aradu.HE75Y, Aradu.529CR, Aradu.BAL6K, Aradu.2879T, Aradu.8P2PE, Aradu.F5MYE, Aradu.1YS5S, Aradu.0T3JK, Aradu.71U5F, Aradu.UR2VP, Aradu.A76GU, Aradu.2U7C1, Aradu.P5PU5, Aradu.GM25T, Aradu.7HE2F, Aradu.WEK6M, Aradu.X6L73, Aradu.H6BB4, Aradu.B1SF7, Aradu.ZK18U, Aradu.I6BV9,
Aradu.VV8NG, Aradu.R1SY6, Aradu.R0QSC, Aradu.MA69I, Aradu.URN8W, Aradu.JDE7S, Aradu.S9K2L, Aradu.4GU9T, Aradu.V7ABI, Aradu.0QJ0H, Aradu.B3L18, Aradu.IS6P7, Aradu.808NS, Aradu.ZMT4V, Aradu.JRE4T, Aradu.VS6K4, Aradu.F2U58, Aradu.A20CQ, Aradu.T4LU4, Aradu.L0E9K, Aradu.54RPC, Aradu.EGP2W, Aradu.39G9P, Aradu.XBM41, Aradu.5LD1V,
Aradu.60SXC, Aradu.9K9BG, Aradu.6N79J, Aradu.DK48U, Aradu.UN7ZL, Aradu.9Q93X, Aradu.33SBY, Aradu.PY0W5, Aradu.AZ0SX, Aradu.J3GJ6, Aradu.RYH58, Aradu.88XP3, Aradu.U9IPR, Aradu.K909Y, Aradu.0P18M, Aradu.FSG5R, Aradu.T9UJ8, Aradu.R0QFU, Aradu.W79P6, Aradu.PD4CT, Aradu.C71B7, Aradu.4UX7L, Aradu.BW6LY, Aradu.E5KJY, Aradu.CS6JB,
Aradu.Q9V1R, Aradu.D47ZF, Aradu.ZFI3F, Aradu.V6EK9, Aradu.JLC7N, Aradu.2Y43U, Aradu.KBU6G, Aradu.DRT1C, Aradu.G3DIT, Aradu.PJ78V, Aradu.SDQ6B, Aradu.683BN, Aradu.LMK9U, Aradu.58WGM, Aradu.R8MZV, Aradu.T1G5I, Aradu.V8TYV, Aradu.PVI1D, Aradu.3BG6B, Aradu.CVI2N, Aradu.ZB71N, Aradu.N5EXG, Aradu.WA79I, Aradu.GFH4R, Aradu.NFH0D,
Aradu.IG7P4, Aradu.IW7Z9, Aradu.6YP85, Aradu.11Z0M, Aradu.5I35R, Aradu.Y7J6S, Aradu.R8DG8, Aradu.E72ZJ, Aradu.99FEF, Aradu.41S2L, Aradu.MM4KN, Aradu.VL3AQ, Aradu.ZW0KJ, Aradu.X5JF5, Aradu.5D1IW, Aradu.GB0MR, Aradu.PL8JZ, Aradu.0TG7W, Aradu.Y64WA, Aradu.2CH60, Aradu.JQC6T, Aradu.YR762, Aradu.CP3UH, Aradu.F64Z1, Aradu.66DLZ,
Aradu.5F5TI, Aradu.T7CCI, Aradu.623R5, Aradu.1FM9H, Aradu.X6C11, Aradu.NA64A, Aradu.TYG98, Aradu.4TR4G, Aradu.NT7KN, Aradu.IR9NR, Aradu.JAX7N, Aradu.F4EWC, Aradu.F5RAA, Aradu.G8QGB, Aradu.Q1LE3, Aradu.661PV, Aradu.NZY6Q, Aradu.3UM4X, Aradu.S4I37, Aradu.BG4KA, Aradu.62CWM, Aradu.2Z2ZU, Aradu.0UW5N, Aradu.P2LEZ, Aradu.KG94L,
Aradu.L3GA1, Aradu.DWX2G, Aradu.A797S, Aradu.MME7S, Aradu.FHN59, Aradu.KW8L6, Aradu.26GKI, Aradu.DK67P, Aradu.HV63T, Aradu.43D7U, Aradu.XY8KB, Aradu.30BBS, Aradu.3P6PY, Aradu.BI4HI, Aradu.QQX3T, Aradu.EQ5L3, Aradu.KQ35F, Aradu.7L64T, Aradu.62ZMB, Aradu.WC1LT, Aradu.FT7IR, Aradu.YQW51, Aradu.J3PLI, Aradu.GW6FI, Aradu.A7MEG,
Aradu.11S89, Aradu.1D8GS, Aradu.4G00W, Aradu.09JHP, Aradu.N4UMX, Aradu.KCS8E, Aradu.UX53C, Aradu.QS9UT, Aradu.XX8RS, Aradu.NM5KH, Aradu.N8CMN, Aradu.7B3WN, Aradu.CU5HL, Aradu.M9YMG, Aradu.6H2KK, Aradu.KG1UW, Aradu.F0ADU, Aradu.8N6CT, Aradu.FC172, Aradu.LBM8H, Aradu.L5N5V, Aradu.73BDU, Aradu.TR1M1, Aradu.92ILA, Aradu.QRL9T,
Aradu.FQ6XD, Aradu.7BX4H, Aradu.6P0XM, Aradu.DBP4R, Aradu.AR0PR, Aradu.DG9SV, Aradu.NIN9X, Aradu.P8DJL, Aradu.0Y6YM, Aradu.25R1T, Aradu.HBR6D, Aradu.J1JIJ, Aradu.AA33X, Aradu.VJR7N, Aradu.C5KI2, Aradu.615GS, Aradu.KPM09, Aradu.H5IFQ, Aradu.M0D3D, Aradu.C9RLJ, Aradu.PUN7W, Aradu.2W73N, Aradu.34VYW, Aradu.054T2, Aradu.45HYJ,
Aradu.3F7AN, Aradu.E09F7, Aradu.3CD7I, Aradu.FY4NU, Aradu.RTJ96, Aradu.6CW5S, Aradu.RLJ5U, Aradu.J5X7Z, Aradu.29AS3, Aradu.X2S0H, Aradu.YZI4J, Aradu.L6D5M, Aradu.F77NV, Aradu.HG6CP, Aradu.Y4C1I, Aradu.X7XR2, Aradu.F3Z3V, Aradu.II9DW, Aradu.86TPZ, Aradu.RAD5N, Aradu.LZ0GU, Aradu.EM3TD, Aradu.3VR2T, Aradu.IW1LW, Aradu.TB2SU,
Aradu.5NX6V, Aradu.GGF41, Aradu.V906X, Aradu.WTI0M, Aradu.35DKZ, Aradu.8280D, Aradu.9B0JF, Aradu.E8W2B, Aradu.D1HH7, Aradu.D037K, Aradu.W2VXV, Aradu.ZT75X, Aradu.1VW6P, Aradu.K6MA4, Aradu.E9Y4N, Aradu.H88DQ, Aradu.DC7ZF, Aradu.IL33Y, Aradu.PYL30, Aradu.71DP5, Aradu.IYJ7N, Aradu.D7Q6X, Aradu.Y16TP, Aradu.BF2GX, Aradu.LW9UU,
Aradu.ZD40P, Aradu.XZ1ZW, Aradu.1P7F8, Aradu.1NQ0K, Aradu.S0YHI, Aradu.KH3GJ, Aradu.DE4CN, Aradu.HY7TP, Aradu.Y4SSQ, Aradu.Z69AP, Aradu.T39L1, Aradu.J6I5C, Aradu.LD8P7, Aradu.SK30F, Aradu.D2MSY, Aradu.AQJ6I, Aradu.Z3KHT, Aradu.EB9VL, Aradu.PA53P, Aradu.PH4X0, Aradu.J0689, Aradu.TBW39, Aradu.W7M5M, Aradu.9L9TA, Aradu.A24RB,
Aradu.CZ1I1, Aradu.TTL74, Aradu.7KE47, Aradu.Q5UVG, Aradu.1N8DM, Aradu.R8B39, Aradu.L6R4W, Aradu.KNK4F, Aradu.UAB6A, Aradu.DV49N, Aradu.422NY, Aradu.IPY1X, Aradu.H41AY, Aradu.JD2JG, Aradu.25DTU, Aradu.XLI6X, Aradu.SKF23, Aradu.DW77L, Aradu.6HJ87, Aradu.W5GQC, Aradu.D1GBR, Aradu.X6XCU, Aradu.BGJ4E, Aradu.T3K2L, Aradu.MF9GC
